Thiamine metabolism in Methanothermus fervidus DSM 2088
Subsystem of KBase model GCF_000166095.1, a genome-scale metabolic model of Methanothermus fervidus DSM 2088. It holds 5 reactions and 2 genes.
The model file names no subsystems; reactions are grouped by the subsystem or pathway that their identifiers have in BiGG, VMH, KEGG or MetaCyc, so a group may be only a fragment of its pathway.

1. ATP:4-amino-5-hydroxymethyl-2-methylpyrimidine 5-phosphotransferase, EC 2.7.1.49
   ATP + Toxopyrimidine ⇌ ADP + H+ + 4-Amino-5-phosphomethyl-2-methylpyrimidine  (cytosol)
   Genes: thiD

2. ATP:4-amino-2-methyl-5-phosphomethylpyrimidine phosphotransferase, EC 2.7.4.7
   ATP + H+ + 4-Amino-5-phosphomethyl-2-methylpyrimidine ⇌ ADP + 4-Amino-2-methyl-5-diphosphomethylpyrimidine  (cytosol)
   Genes: thiD

3. 2-methyl-4-amino-5-hydroxymethylpyrimidine-diphosphate:4-methyl-5-(2-phosphoethyl)-thiazole 2-methyl-4-aminopyridine-5-methenyltransferase, EC 2.5.1.3
   4-Methyl-5--2-phosphoethyl-thiazole + 4-Amino-2-methyl-5-diphosphomethylpyrimidine → PPi + Thiamine phosphate  (cytosol)

4. ATP:thiamin-phosphate phosphotransferase, EC 2.7.4.16
   ATP + H+ + Thiamine phosphate ⇌ ADP + TPP  (cytosol)
   Genes: thiL

5. 1-Deoxy-D-xylulose-5-phosphate pyruvate-lyase (carboxylating), EC 2.2.1.7
   Pyruvate + H+ + Glyceraldehyde3-phosphate → CO2 + 1-deoxy-D-xylulose5-phosphate  (cytosol)